A KEGG organism pathway
Organism: Aureimonas sp. SA4125 (Prokaryotes > Bacteria > Alphaproteobacteria > Aureimonas)
Genes are placed on KEGG's reference pathway by orthology. The organism may not use every step.

## Reaction sequence 1 (genes listed for only part of it)
Step 1: Palmitoyl-CoA => trans-Hexadec-2-enoyl-CoA. Palmitoyl-CoA + FAD <=> trans-Hexadec-2-enoyl-CoA + FADH2 (R01279, EC 1.3.99.-). Catalysed by acyl-CoA dehydrogenase: fadE (Sa4125_06130).
Step 2: trans-Hexadec-2-enoyl-CoA <=> (S)-3-Hydroxyhexadecanoyl-CoA. (S)-3-Hydroxyhexadecanoyl-CoA <=> trans-Hexadec-2-enoyl-CoA + H2O (R04738, EC 4.2.1.17). Catalysed by enoyl-CoA hydratase: Sa4125_46890; 3-hydroxyacyl-CoA dehydrogenase / enoyl-CoA hydratase / 3-hydroxybutyryl-CoA epimerase: fadB (Sa4125_07290).
Step 3: (S)-3-Hydroxyhexadecanoyl-CoA <=> 3-Oxopalmitoyl-CoA. (S)-3-Hydroxyhexadecanoyl-CoA + NAD+ <=> 3-Oxopalmitoyl-CoA + NADH + H+ (R04737, EC 1.1.1.35). Catalysed by 3-hydroxyacyl-CoA dehydrogenase / enoyl-CoA hydratase / 3-hydroxybutyryl-CoA epimerase: fadB.
Step 4: 3-Oxopalmitoyl-CoA <=> Tetradecanoyl-CoA + Acetyl-CoA. Reaction R03991. No gene is listed for this step.
Step 5: Tetradecanoyl-CoA => trans-Tetradec-2-enoyl-CoA. Tetradecanoyl-CoA + FAD <=> trans-Tetradec-2-enoyl-CoA + FADH2 (R03990, EC 1.3.99.-). Catalysed by acyl-CoA dehydrogenase: fadE.
Step 6: trans-Tetradec-2-enoyl-CoA <=> (S)-3-Hydroxytetradecanoyl-CoA. (S)-3-Hydroxytetradecanoyl-CoA <=> trans-Tetradec-2-enoyl-CoA + H2O (R04740, EC 4.2.1.17). Catalysed by enoyl-CoA hydratase: Sa4125_46890; 3-hydroxyacyl-CoA dehydrogenase / enoyl-CoA hydratase / 3-hydroxybutyryl-CoA epimerase: fadB.
Step 7: (S)-3-Hydroxytetradecanoyl-CoA <=> 3-Oxotetradecanoyl-CoA. (S)-3-Hydroxytetradecanoyl-CoA + NAD+ <=> 3-Oxotetradecanoyl-CoA + NADH (R04739, EC 1.1.1.35). Catalysed by 3-hydroxyacyl-CoA dehydrogenase / enoyl-CoA hydratase / 3-hydroxybutyryl-CoA epimerase: fadB.
Step 8: 3-Oxotetradecanoyl-CoA <=> Lauroyl-CoA + Acetyl-CoA. Reaction R03858. No gene is listed for this step.
Step 9: Lauroyl-CoA => 2-trans-Dodecenoyl-CoA. Lauroyl-CoA + FAD <=> 2-trans-Dodecenoyl-CoA + FADH2 (R03857, EC 1.3.99.-). Catalysed by acyl-CoA dehydrogenase: fadE.
Step 10: 2-trans-Dodecenoyl-CoA <=> (S)-3-Hydroxydodecanoyl-CoA. (S)-3-Hydroxydodecanoyl-CoA <=> 2-trans-Dodecenoyl-CoA + H2O (R04170, EC 4.2.1.17). Catalysed by enoyl-CoA hydratase: Sa4125_46890; 3-hydroxyacyl-CoA dehydrogenase / enoyl-CoA hydratase / 3-hydroxybutyryl-CoA epimerase: fadB.
Step 11: (S)-3-Hydroxydodecanoyl-CoA <=> 3-Oxododecanoyl-CoA. (S)-3-Hydroxydodecanoyl-CoA + NAD+ <=> 3-Oxododecanoyl-CoA + NADH + H+ (R04741, EC 1.1.1.35). Catalysed by 3-hydroxyacyl-CoA dehydrogenase / enoyl-CoA hydratase / 3-hydroxybutyryl-CoA epimerase: fadB.
Step 12: 3-Oxododecanoyl-CoA <=> Decanoyl-CoA + Acetyl-CoA. Reaction R04742. No gene is listed for this step.
Step 13: Decanoyl-CoA => trans-Dec-2-enoyl-CoA. Decanoyl-CoA + FAD <=> trans-Dec-2-enoyl-CoA + FADH2 (R04754, EC 1.3.99.-). Catalysed by acyl-CoA dehydrogenase: fadE.
Step 14: trans-Dec-2-enoyl-CoA <=> (S)-Hydroxydecanoyl-CoA. (S)-Hydroxydecanoyl-CoA <=> trans-Dec-2-enoyl-CoA + H2O (R04744, EC 4.2.1.17). Catalysed by enoyl-CoA hydratase: Sa4125_46890; 3-hydroxyacyl-CoA dehydrogenase / enoyl-CoA hydratase / 3-hydroxybutyryl-CoA epimerase: fadB.
Step 15: (S)-Hydroxydecanoyl-CoA <=> 3-Oxodecanoyl-CoA. Reaction R04743. No gene is listed for this step.
Step 16: 3-Oxodecanoyl-CoA <=> Octanoyl-CoA + Acetyl-CoA. Reaction R03778. No gene is listed for this step.
Step 17: Octanoyl-CoA => trans-Oct-2-enoyl-CoA. Octanoyl-CoA + FAD <=> trans-Oct-2-enoyl-CoA + FADH2 (R03777, EC 1.3.99.-). Catalysed by acyl-CoA dehydrogenase: fadE.
Step 18: trans-Oct-2-enoyl-CoA <=> (S)-3-Hydroxyoctanoyl-CoA. (S)-3-Hydroxyoctanoyl-CoA <=> trans-Oct-2-enoyl-CoA + H2O (R04746, EC 4.2.1.17). Catalysed by enoyl-CoA hydratase: Sa4125_46890; 3-hydroxyacyl-CoA dehydrogenase / enoyl-CoA hydratase / 3-hydroxybutyryl-CoA epimerase: fadB.
Step 19: (S)-3-Hydroxyoctanoyl-CoA <=> 3-Oxooctanoyl-CoA. (S)-3-Hydroxyoctanoyl-CoA + NAD+ <=> 3-Oxooctanoyl-CoA + NADH + H+ (R04745, EC 1.1.1.35). Catalysed by 3-hydroxyacyl-CoA dehydrogenase / enoyl-CoA hydratase / 3-hydroxybutyryl-CoA epimerase: fadB.
Step 20: 3-Oxooctanoyl-CoA <=> Hexanoyl-CoA + Acetyl-CoA. Reaction R04747. No gene is listed for this step.
Step 21: Hexanoyl-CoA => trans-Hex-2-enoyl-CoA. Hexanoyl-CoA + FAD <=> trans-Hex-2-enoyl-CoA + FADH2 (R04751, EC 1.3.99.-). Catalysed by acyl-CoA dehydrogenase: fadE.
Step 22: trans-Hex-2-enoyl-CoA <=> (S)-Hydroxyhexanoyl-CoA. (S)-Hydroxyhexanoyl-CoA <=> trans-Hex-2-enoyl-CoA + H2O (R04749, EC 4.2.1.17). Catalysed by enoyl-CoA hydratase: Sa4125_46890; 3-hydroxyacyl-CoA dehydrogenase / enoyl-CoA hydratase / 3-hydroxybutyryl-CoA epimerase: fadB.
Step 23: (S)-Hydroxyhexanoyl-CoA <=> 3-Oxohexanoyl-CoA. (S)-Hydroxyhexanoyl-CoA + NAD+ <=> 3-Oxohexanoyl-CoA + NADH + H+ (R04748, EC 1.1.1.35). Catalysed by 3-hydroxyacyl-CoA dehydrogenase / enoyl-CoA hydratase / 3-hydroxybutyryl-CoA epimerase: fadB.
Step 24: 3-Oxohexanoyl-CoA <=> Butanoyl-CoA + Acetyl-CoA. Acetyl-CoA + Butanoyl-CoA <=> CoA + 3-Oxohexanoyl-CoA (R01177, EC 2.3.1.9). Catalysed by acetyl-CoA C-acetyltransferase: Sa4125_07320, Sa4125_37760, Sa4125_40380.
Step 25: Butanoyl-CoA => Crotonoyl-CoA. Butanoyl-CoA + FAD <=> FADH2 + Crotonoyl-CoA (R01175, EC 1.3.99.-). Catalysed by acyl-CoA dehydrogenase: fadE.
Step 26: Crotonoyl-CoA <=> (S)-3-Hydroxybutanoyl-CoA. (S)-3-Hydroxybutanoyl-CoA <=> Crotonoyl-CoA + H2O (R03026, EC 4.2.1.17). Catalysed by enoyl-CoA hydratase: Sa4125_46890; 3-hydroxyacyl-CoA dehydrogenase / enoyl-CoA hydratase / 3-hydroxybutyryl-CoA epimerase: fadB.
Step 27: (S)-3-Hydroxybutanoyl-CoA <=> Acetoacetyl-CoA. (S)-3-Hydroxybutanoyl-CoA + NAD+ <=> Acetoacetyl-CoA + NADH + H+ (R01975, EC 1.1.1.35). Catalysed by 3-hydroxyacyl-CoA dehydrogenase / enoyl-CoA hydratase / 3-hydroxybutyryl-CoA epimerase: fadB.
Step 28: Acetoacetyl-CoA <=> Acetyl-CoA. 2 Acetyl-CoA <=> CoA + Acetoacetyl-CoA (R00238, EC 2.3.1.9). Catalysed by acetyl-CoA C-acetyltransferase: Sa4125_07320, Sa4125_37760, Sa4125_40380.

## Further reactions
Hexadecanoic acid <=> Palmitoyl-CoA. ATP + Hexadecanoic acid + CoA <=> AMP + Palmitoyl-CoA + Diphosphate (R01280, EC 6.2.1.3). Catalysed by long-chain-fatty-acid---CoA ligase: fadD (Sa4125_42950).
(S)-3-Hydroxybutanoyl-CoA <=> (R)-3-Hydroxybutanoyl-CoA (R03276, EC 5.1.2.3). Catalysed by 3-hydroxyacyl-CoA dehydrogenase / enoyl-CoA hydratase / 3-hydroxybutyryl-CoA epimerase: fadB.
Glutaryl-CoA => Crotonoyl-CoA. Glutaryl-CoA + FAD <=> FADH2 + Crotonoyl-CoA + CO2 (R02487, EC 1.3.8.6). Catalysed by glutaryl-CoA dehydrogenase: gcdH (Sa4125_19400), gcdH (Sa4125_46970).
Primary alcohol <=> Aldehyde. Primary alcohol + NAD+ <=> Aldehyde + NADH + H+ (R00623, EC 1.1.1.1). Catalysed by S-(hydroxymethyl)glutathione dehydrogenase / alcohol dehydrogenase: adhC (Sa4125_09980).
Oxidized rubredoxin => Reduced rubredoxin. 2 Reduced rubredoxin + NAD+ + H+ <=> 2 Oxidized rubredoxin + NADH (R02000, EC 1.18.1.3). Catalysed by 3-phenylpropionate/trans-cinnamate dioxygenase ferredoxin reductase component: Sa4125_35220.

## Compounds on the reference map, across all species
CoA; Acetyl-CoA; Aldehyde; Butanoyl-CoA; Palmitoyl-CoA; Fatty acid; Primary alcohol; Acyl-carrier protein; Hexadecanoic acid; Acetoacetyl-CoA; Reduced rubredoxin; Oxidized rubredoxin; Glutarate; Hexadecanal; Glutaryl-CoA; Long-chain fatty acid; 1-Hexadecanol; Crotonoyl-CoA; (S)-3-Hydroxybutanoyl-CoA; Alkane; Lauroyl-CoA; Octanoyl-CoA; Tetradecanoyl-CoA; L-Palmitoylcarnitine; 2-trans-Dodecenoyl-CoA; omega-Hydroxy fatty acid; (R)-3-Hydroxybutanoyl-CoA; alpha-Hydroxy fatty acid; (S)-3-Hydroxyhexadecanoyl-CoA; 3-Oxopalmitoyl-CoA; (S)-3-Hydroxytetradecanoyl-CoA; 3-Oxotetradecanoyl-CoA; (S)-3-Hydroxydodecanoyl-CoA; 3-Oxododecanoyl-CoA; (S)-Hydroxydecanoyl-CoA; 3-Oxodecanoyl-CoA; (S)-3-Hydroxyoctanoyl-CoA; 3-Oxooctanoyl-CoA; (S)-Hydroxyhexanoyl-CoA; 3-Oxohexanoyl-CoA; Hexanoyl-CoA; trans-Hex-2-enoyl-CoA; trans-Hexadec-2-enoyl-CoA; trans-Tetradec-2-enoyl-CoA; Decanoyl-CoA; trans-Dec-2-enoyl-CoA; trans-Oct-2-enoyl-CoA; trans,cis-Lauro-2,6-dienoyl-CoA; cis,cis-3,6-Dodecadienoyl-CoA; Long-chain acyl-[acyl-carrier protein]

This pathway is Fatty acid degradation - Aureimonas sp. SA4125.
KEGG pathway auz00071
Class: Metabolism > Lipid metabolism

## Modules complete in this genome
beta-Oxidation, acyl-CoA synthesis (M00086)

## Related pathways
Citrate cycle (TCA cycle); Fatty acid biosynthesis; Glycerolipid metabolism; Glyoxylate and dicarboxylate metabolism; Butanoate metabolism
